Organism: Alkalimarinus coralli SCSIO 12638, genome GCF_023650495.1 (Gammaproteobacteria); 6 of 9 orthologous groups of one pathway present.

- NadB, Aspartate oxidase (COG0029; EC 1.4.3.16): MY524_RS18185 (WP_250657275.1, 543 aa)
- NadA, Quinolinate synthase (COG0379; EC 2.5.1.72): MY524_RS03475 (WP_250658575.1, 353 aa)
- NadC, Nicotinate-nucleotide pyrophosphorylase (COG0157; EC 2.4.2.19): MY524_RS20005 (WP_250658770.1, 275 aa)
- NadD, Nicotinate mononucleotide adenylyltransferase (COG1057; EC 2.7.7.18): MY524_RS16040 (WP_250656869.1, 230 aa)
- NadE, NAD+ synthase (COG0171; EC 6.3.1.5): MY524_RS15635 (WP_250656793.1, 542 aa)
- PncC, Nicotinamide mononucleotide deamidase (COG1546; EC 3.5.1.42): MY524_RS13055 (WP_250656320.1, 426 aa)
Not found in this genome: PncB (COG1488), NadR (COG1056), NadR3 (COG3172)

Pathway or system: NAD biosynthesis.
